Urate degradation in Billgrantia tianxiuensis

Class: Purine metabolism. Proteins placed by automatic annotation (unreviewed entries).

Sub-pathway: (S)-allantoin from urate
Step 3 of 3: 2-oxo-4-hydroxy-4-carboxy-5-ureidoimidazoline decarboxylase (EC 4.1.1.97). Genes: uraD (EKK97_18395, A0A6I6SRD5)
  5-hydroxy-2-oxo-4-ureido-2,5-dihydro-1H-imidazole-5-carboxylate + H(+) = (S)-allantoin + CO2 [RHEA:26301]
